Target: Ighv1-62-2
Organism: Mus musculus (translated from human by orthology)
Identifier: A0A075B680

Regulation collected from pathway and interaction resources:
- Arid3a (AT-rich interactive domain-containing protein 3A) acts on Ighv1-62-2 [SPIKE; PMID 12193717]
- Foxp3 (Forkhead box protein P3) regulates transcription of Ighv1-62-2 [HTRIdb; PMID 20554955]
- Transcription factors without a cited paper, each regulates transcription of Ighv1-62-2: Arid3a [TFe, DoRothEA confidence A]